Pathway: lipid metabolic pathway
Species: Chlorocebus sabaeus
Database: Rat Genome Database Pathway Ontology annotations
Description: The metabolic reactions involved in the oxidation, utilization and/or synthesis of lipids in tissues.
Identifier: PW:0000010
Parent terms: is a classic metabolic pathway
Child terms with annotated genes: fatty acid metabolic pathway (98); sphingolipid metabolic pathway (23); isoprenoid metabolic pathway (61); glycerophospholipid metabolic pathway (57); lipoprotein metabolic pathway (20); altered lipid metabolic pathway (8); eicosanoid metabolic pathway (18); glycerolipid metabolic pathway (15)
Evidence codes: ISO sequence orthology

Genes annotated directly (4):
- ANGPTL3 (angiopoietin like 3): ISO PMID:12909640
- ANGPTL4 (angiopoietin like 4): ISO PMID:15863837
- LPL (lipoprotein lipase): ISO PMID:12483461
- SAA4 (serum amyloid A4, constitutive): ISO PMID:7775864

Further genes annotated to more specific terms (258):
CYP7B1 CYP2J2 GCDH SOAT1 CAV2 ACAT2 SQLE FADS2 EBP ALOX15B ACAA2 PLA2G4B PTGES3 CPT2 PMVK CYP2U1 CH25H PTGDS BDH1 LOC103218526 PGS1 GBA1 PISD GLYCTK FDXR
HMGCS1 LEPR PIK3R4 SRD5A2 BAAT CHKA AKR1C3 CRAT GLB1 SLC25A20 ACSL4 APOA5 SCD PHOSPHO1 FASN HSD17B4 PIK3C3 PIK3R1 TM7SF2 INPP5E GDE1 APOE ETFDH STS HADHA
CYP46A1 AKR1C4 OXCT1 TAMM41 SPTLC2 INPP5D FADS1 INPP4B ACAT1 CYP2C8 GGPS1 HSD11B1 ACSL3 LOC103229287 AMACR PTGIS LOC103226928 ARSA TAFAZZIN GAL3ST1 CYP11B2 CYP39A1 ETFA SULT1E1 CROT
EPHX2 ABCA1 PIK3CA CYP2E1 CYP2B6 POR SYNJ1 LCAT AKR1A1 ALOX5AP SPHK2 CETP SCARB1 MKNK1 APOBEC1 GPD1 GPD2 ACSS2 CAV1 PTDSS2 GNPAT APOB PLA2G15 PPT1 ACER3
CDS1 MVD PLTP ACADVL APOC1 AKR1D1 ACADS SGMS1 CYP8B1 PIKFYVE PLCB1 CRLS1 HADH SREBF1 PHYH CHAT ECHS1 SC5D HMGCR DEGS2 CDIPT AACS PTEN GGT1 HSD17B2
ALOX12 PIK3CD ACAD9 FIG4 SGPP2 ALDH3A1 PLPP1 FDFT1 PLPP2 ACADM HMGCS2 NEU3 APOA4 IDI1 CYP11B1 PIK3C2A PLD2 SGPL1 CPT1B UGCG ANXA1 DGKA GLA BECN1 LTA4H
HSD17B7 AGPS APOC3 HSD11B2 CERK ACSM1 APOA2 LOC103246095 LIPA PI4KA ACADSB PIP5K1A HSD3B7 ALOX5 AGPAT1 HMGCL ALOX15 SULT2A1 MVK PTGS1 CYP27A1 CYP19A1 CYCS ERBB2 ACSM3
FDPS ABCD2 KDSR PCYT1A PTGES LTC4S ACOX2 PEX13 PTGS2 CYP7A1 GPAM HADHB HSD17B10 DHCR7 HPGDS PTGES2 SCP2 PTPMT1 HSD17B1 ACSM4 VIM PLA2G4A APOC2 ENPP7 SLC27A5
CYP4F3 CYP51A1 PEX14 AMBRA1 MECR STAR CYP11A1 ELOVL5 EGFR APOA1 LOC119618631 PRXL2B CPT1A HACL1 CEPT1 CHPT1 ACSL6 DHCR24 TBXAS1 ACSS3 UGT8 LYPLA1 CYP4F8 GK MSMO1
PEX11G PLA2G2D ACLY ABCD1 PIP4K2A NSDHL ACHE SLC27A2 GALC LSS ACADL ETFB ALDH3A2 HSD17B3 LBR ACSL1 FDX1 CYP21A2 PTDSS1 ELOVL4 NME4 ACSL5 GPX1 LIPC SRD5A1
VAC14 ALOX12B CYP17A1 SPTLC1 B4GALT6 PEMT ACACA ACER1
